# Arginine biosynthesis - Aerophototrophica crusticola
KEGG pathway acru00220
Organism: Aerophototrophica crusticola (Prokaryotes > Bacteria > Alphaproteobacteria > Aerophototrophica)
Genes are placed on KEGG's reference pathway by orthology. The organism may not use every step.
Only part of this genome's gene assignments is listed here.
Class: Metabolism > Amino acid metabolism

[Ornithine-ammonia cycle (module M00978, partly present)]
1) Ammonia => L-Glutamine. Reaction R00253.
2) L-Glutamine => Carbamoyl phosphate. 2 ATP + L-Glutamine + HCO3- + H2O <=> 2 ADP + Orthophosphate + L-Glutamate + Carbamoyl phosphate (R00575, EC 6.3.5.5). Catalysed by carbamoyl-phosphate synthase large subunit: carB (HHL28_01695); carbamoyl-phosphate synthase small subunit: carA (HHL28_01290).
3) Carbamoyl phosphate => L-Citrulline. Carbamoyl phosphate + L-Ornithine <=> Orthophosphate + L-Citrulline (R01398, EC 2.1.3.3). Catalysed by ornithine carbamoyltransferase: argF (HHL28_00155).
4) L-Citrulline => N-(L-Arginino)succinate. Reaction R01954.
5) N-(L-Arginino)succinate => L-Arginine. N-(L-Arginino)succinate <=> Fumarate + L-Arginine (R01086, EC 4.3.2.1). Catalysed by argininosuccinate lyase: argH (HHL28_00670).
6) L-Arginine => CO2 + Ammonia. Reaction R13308.

[Further reactions]
* N-Acetyl-L-glutamate => N-Acetyl-L-glutamate 5-phosphate. ATP + N-Acetyl-L-glutamate <=> ADP + N-Acetyl-L-glutamate 5-phosphate (R02649, EC 2.7.2.8). Catalysed by acetylglutamate kinase: argB (HHL28_00965).
* N-Acetyl-L-glutamate 5-phosphate => N-Acetyl-L-glutamate 5-semialdehyde. N-Acetyl-L-glutamate 5-semialdehyde + Orthophosphate + NADP+ <=> N-Acetyl-L-glutamate 5-phosphate + NADPH + H+ (R03443, EC 1.2.1.38). Catalysed by N-acetyl-gamma-glutamyl-phosphate reductase: HHL28_05925.
* L-Glutamine => Ammonia. L-Glutamine + H2O <=> L-Glutamate + Ammonia (R00256, EC 3.5.1.2, 6.3.5.5). Catalysed by carbamoyl-phosphate synthase large subunit: carB; carbamoyl-phosphate synthase small subunit: carA; phosphoribosylformylglycinamidine synthase subunit PurQ / glutaminase: purQ (HHL28_08575).
* Urea => Ammonia + HCO3-. Urea + 2 H2O <=> HCO3- + 2 Ammonia (R13420, EC 3.5.1.5). Catalysed by urease subunit alpha: ureC (HHL28_00190).

[Modules complete in this genome]
* Ornithine biosynthesis, glutamate => ornithine (M00028)
